Organism: Actinomadura meyerae. Proteins placed by automatic annotation (unreviewed entries).

Sub-pathway: sirohydrochlorin from precorrin-2
Step 1 of 1: precorrin-2 dehydrogenase (EC 1.3.1.76). Genes: SAMN05443665_104813 (A0A239NSD3)
  precorrin-2 + NAD(+) = sirohydrochlorin + NADH + 2 H(+) [RHEA:15613]

Pathway: siroheme biosynthesis (porphyrin-containing compound metabolism) in Actinomadura meyerae.
